Guanine degradation in Arenaria interpres

Class: Purine metabolism. Proteins placed by automatic annotation (unreviewed entries).

Sub-pathway: xanthine from guanine
Step 1 of 1: guanine deaminase (EC 3.5.4.3). Genes: Gda (AREINT_R01356, A0A7L0HVL7)
  guanine + H2O + H(+) = xanthine + NH4(+) [RHEA:14665]
